AMP biosynthesis via salvage pathway in Rhizobium azibense

Class: Purine metabolism. Proteins placed by automatic annotation (unreviewed entries).

Sub-pathway: AMP from ADP
Step 1 of 1: adenylate kinase (EC 2.7.4.3). Genes: adk (EV130_108347, A0A4R3QME9)
  AMP + ATP = 2 ADP [RHEA:12973]

Sub-pathway: AMP from adenine
Step 1 of 1: adenine phosphoribosyltransferase (EC 2.4.2.7). Genes: apt (EV130_10530, A0A4V6P1H7)
  AMP + diphosphate = 5-phospho-alpha-D-ribose 1-diphosphate + adenine [RHEA:16609]
